Organism: Harpegnathos saltator. Proteins placed by automatic annotation (unreviewed entries).

Other members. Genes: EAI_01969 (E2B3G9), EAI_05216 (E2C9Q6)

Pathway: phosphatidylethanolamine biosynthesis (phospholipid metabolism) in Harpegnathos saltator.
